ABC transporters - Rahnella victoriana
KEGG pathway rvc02010
Organism: Rahnella victoriana (Prokaryotes > Bacteria > Enterobacteria > Rahnella)
Projected from a reference pathway through KEGG orthologs, so not all of it need apply to this organism.
Class: Environmental Information Processing > Membrane transport

Interactions and regulation (reference wiring, genes placed by orthology):
* Sulfate/Thiosulfate is linked to the complex of cysA + cysW + cysT + cysP (relation type not given).
* Orthophosphate is linked to the complex of pstB + pstA + pstC + pstS (relation type not given).
* Molybdate/Tungstate is linked to the complex of J9880_02230 [wtpB] + J9880_02235 [wtpA] (relation type not given).
* Nitrate/Nitrite/Cyanate is linked to the complex of J9880_17790 [nrtC] + ntrB + J9880_17780 [nrtA] (relation type not given).
* L-Lysine/L-Arginine/L-Ornithine is linked to the complex of J9880_01175 [argT]/J9880_03010 [argT] + J9880_14010 [hisQ] + J9880_14015 [hisM] + hisP (relation type not given).
* L-Glutamine is linked to the complex of glnQ + glnP + glnH (relation type not given).
* Orthophosphoric monoester is linked to the complex of phnC + phnE + phnD (relation type not given).
* L-Histidine is linked to the complex of hisP + J9880_14010 [hisQ] + J9880_14015 [hisM] + argT (relation type not given).
* Alkanesulfonate is linked to the complex of ssuB + ssuC + J9880_15410 [ssuA]/J9880_18425 [ssuA] (relation type not given).
* L-Arginine is linked to the complex of artP + artQ + artM + artJ + J9880_15045 [artJ] (relation type not given).
* L-Glutamate/L-Aspartate is linked to the complex of J9880_01710 [gltL] + J9880_01700 [gltJ] + gltK + J9880_01695 [gltI] (relation type not given).
* Thiamine is linked to the complex of thiQ + thiP + thiB (relation type not given).
* Fe3+ is linked to the complex of J9880_15580 [afuC]/J9880_18005 [afuC] + J9880_15575 [afuB]/J9880_17995 [afuB] + J9880_15570 [afuA]/J9880_18000 [afuA] (relation type not given).
* Molybdate is linked to the complex of modF + modC + modB + modA (relation type not given).
* L-Cystine is linked to the complex of yecC + tcyL + tcyJ (relation type not given).
* L-Amino acid is linked to the complex of J9880_05630 [aapP] + J9880_05625 [aapM] + J9880_05620 [aapQ] + J9880_05615 [aapJ] (relation type not given).
* Lipoprotein is linked to the complex of lolD + lolE/lolC (relation type not given).
* Putrescine is linked to the complex of potI + potG + potF + potH (relation type not given).
* S-Methyl-L-cysteine is linked to the complex of J9880_17850 [yxeO] + J9880_17845 [yxeN] + J9880_17840 [yxeM] (relation type not given).
* Lipopolysaccharide is linked to the complex of lptB + lptG + lptF (relation type not given).
* Heme is linked to the complex of ccmA + ccmB (relation type not given).
* Maltose/Maltodextrin is linked to the complex of ugpC/malK + malG + malF + malE (relation type not given).
* Betaine/Choline/L-Proline is linked to the complex of proV/J9880_12720 [proV] + proW/J9880_12725 [proW] + proX/choX (relation type not given).
* Betaine/Choline/L-Proline is linked to the complex of J9880_14735 [opuA] + J9880_14730 [opuBD]/J9880_14740 [opuBD] + J9880_14725 [opuC] (relation type not given).
* Galactose oligosaccharide/Cyclomaltodextrin/Maltodextrin is linked to the complex of ugpC/malK + J9880_15685 [ganQ] + J9880_15680 [ganP] + J9880_15675 [cycB] (relation type not given).
* L-Valine/L-Leucine/L-Isoleucine is linked to the complex of livF/J9880_20550 [livF] + livG/J9880_20555 [livG] + livM/J9880_06470 [livM] + livH/J9880_20565 [livH] + J9880_06480 [livK]/J9880_20570 [livK] (relation type not given).
* Melibiose/Raffinose/Isomaltotriose is linked to ugpC (relation type not given).
* Mannitol/D-Sorbitol is linked to ugpC/malK (relation type not given).
* D-Methionine is linked to the complex of metN/J9880_20525 [metN] + J9880_12095 [metI]/J9880_20520 [metI] + nlpA group (nlpA, metQ, J9880_12090 [metQ], J9880_20530 [metQ]) (relation type not given).
* Urea is linked to the complex of urtE/J9880_01135 [urtE] + urtD + urtC + urtB + urtA (relation type not given).
* Sucrose/Maltose/alpha,alpha-Trehalose is linked to ugpC (relation type not given).
* Oligopeptide is linked to the complex of oppF + J9880_20155 [oppD] + oppC + oppB + oppA/J9880_00385 [oppA]/J9880_19165 [oppA] (relation type not given).
* Dipeptide/Heme/5-Aminolevulinate is linked to the complex of J9880_08285 [dppF] + dppD + dppC + dppB + J9880_08265 [dppA]/J9880_14030 [dppA] (relation type not given).
* alpha,alpha-Trehalose/Maltose is linked to ugpC/malK (relation type not given).
* Glutathione is linked to the complex of gsiA/J9880_17635 [gsiA] + gsiD/J9880_17650 [gsiD]/J9880_20260 [gsiD] + gsiC group (gsiC, J9880_17645 [gsiC], J9880_18780 [gsiC], J9880_20255 [gsiC]) + gsiB/J9880_17640 [gsiB]/J9880_20250 [gsiB] (relation type not given).
* Cellobiose is linked to ugpC (relation type not given).
* alpha-1,5-L-Arabinobiose/alpha-1,5-L-Arabinotriose/alpha-1,5-L-Arabinotetraose is linked to ugpC (relation type not given).
* Chitobiose is linked to ugpC (relation type not given).
* Phospholipid is linked to the complex of mlaF + mlaE + mlaC + mlaD + mlaB (relation type not given).
* Vitamin B12 is linked to the complex of btuD + btuC + btuF (relation type not given).
* Coelichelin/Fe-enterobactin is linked to the complex of fepB + fepD + J9880_10535 [fepC] + fepG (relation type not given).
* Fe(III)hydroxamate is linked to the complex of fhuD + fhuB + fhuC (relation type not given).
* D-Glucose/D-Mannose is linked to ugpC (relation type not given).
* Zinc cation is linked to the complex of znuC + znuB + znuA (relation type not given).
* Fe2+/Manganese is linked to the complex of J9880_21745 [sitB] + J9880_21755 [sitD] + J9880_21750 [sitC] + J9880_21740 [sitA] (relation type not given).
* L-Arabinose is linked to the complex of araG + araH + J9880_18020 [araF] (relation type not given).
* Methyl beta-D-galactoside is linked to the complex of mglA + mglC + mglB (relation type not given).
* D-Xylose is linked to the complex of J9880_17100 [xylG] + J9880_17105 [xylH] + xylF (relation type not given).
* AI-2/D-Ribose/D-Xylose is linked to the complex of rbsA + rbsC + rbsB (relation type not given).
* D-Galactofuranose is linked to the complex of J9880_06940 [ytfQ] + J9880_06935 [ytfR] + yjfF/J9880_06930 [ytfT] (relation type not given).
* D-Rhamnose is linked to the complex of J9880_23495 [rhaT] + J9880_23485 [rhaQ] + J9880_23490 [rhaP] + rhaS (relation type not given).
* AI-2 is linked to the complex of lsrA + lsrD + lsrC + lsrB (relation type not given).
* sn-Glycerol 3-phosphate is linked to the complex of J9880_06435 [ugpC]/J9880_19055 [ugpC] + ugpE/J9880_19040 [ugpE] + ugpA/J9880_19045 [ugpA] + ugpB/J9880_19050 [ugpB] (relation type not given).

Genes:
* cysP (J9880_13295): thiosulfate ABC transporter substrate-binding protein CysP [K02048]
* J9880_07185: sulfate ABC transporter substrate-binding protein [K23163]
* cysT (J9880_13300): sulfate/thiosulfate ABC transporter permease CysT [K02046]
* cysW (J9880_13305): sulfate/thiosulfate ABC transporter permease CysW [K02047]
* cysA (J9880_13310): sulfate/thiosulfate ABC transporter ATP-binding protein CysA [K02045; EC 7.3.2.3]
* J9880_02235: extracellular solute-binding protein [K15495]
* J9880_02230: ABC transporter permease [K15496]
* J9880_17780: ABC transporter substrate-binding protein [K15576]
* ntrB (J9880_17785): nitrate ABC transporter permease [K15577]
* J9880_17790: ABC transporter ATP-binding protein [K15578; EC 7.3.2.4]
* J9880_15410: sulfonate ABC transporter substrate-binding protein [K15553]
* J9880_18425: ABC transporter substrate-binding protein [K15553]
* ssuC (J9880_15400): aliphatic sulfonate ABC transporter permease SsuC [K15554]
* ssuB (J9880_15395): aliphatic sulfonates ABC transporter ATP-binding protein [K15555; EC 7.6.2.14]
* modA (J9880_01240): molybdate ABC transporter substrate-binding protein [K02020]
* modA (J9880_05690): molybdate ABC transporter substrate-binding protein [K02020]
* modB (J9880_01235): molybdate ABC transporter permease subunit [K02018]
* modC (J9880_01230): molybdenum ABC transporter ATP-binding protein ModC [K02017; EC 7.3.2.5]
* modF (J9880_01255): molybdate ABC transporter ATP-binding protein ModF [K05776]
* J9880_15570: ABC transporter substrate-binding protein [K02012]
* J9880_18000: ABC transporter substrate-binding protein [K02012]
* J9880_15575: iron ABC transporter permease [K02011]
* J9880_17995: iron ABC transporter permease [K02011]
* J9880_15580: ABC transporter ATP-binding protein [K02010; EC 7.2.2.7]
* J9880_18005: ABC transporter ATP-binding protein [K02010; EC 7.2.2.7]
* thiB (J9880_04280): thiamine ABC transporter substrate binding subunit [K02064]
* thiP (J9880_04285): thiamine/thiamine pyrophosphate ABC transporter permease ThiP [K02063]
* thiQ (J9880_04290): thiamine ABC transporter ATP-binding protein ThiQ [K02062; EC 7.6.2.15]
* potF (J9880_17240): spermidine/putrescine ABC transporter substrate-binding protein PotF [K11073]
* potI (J9880_17255): putrescine ABC transporter permease PotI [K11074]
* potH (J9880_17250): putrescine ABC transporter permease PotH [K11075]
* potG (J9880_17245): putrescine ABC transporter ATP-binding subunit PotG [K11076; EC 7.6.2.16]
* proX (J9880_11345): glycine betaine/L-proline ABC transporter substrate-binding protein ProX [K02002]
* proX (J9880_11350): glycine betaine/L-proline ABC transporter substrate-binding protein ProX [K02002]
* choX (J9880_12705): choline ABC transporter substrate-binding protein [K02002]
* proW (J9880_11355): glycine betaine/L-proline ABC transporter permease ProW [K02001]
* J9880_12725: proline/glycine betaine ABC transporter permease [K02001]
* proV (J9880_11360): glycine betaine/L-proline ABC transporter ATP-binding protein ProV [K02000; EC 7.6.2.9]
* J9880_12720: ATP-binding cassette domain-containing protein [K02000; EC 7.6.2.9]
* J9880_14725: ABC transporter substrate-binding protein [K05845]
* J9880_14730: ABC transporter permease [K05846]
* J9880_14740: ABC transporter permease [K05846]
* J9880_14735: ABC transporter ATP-binding protein [K05847; EC 7.6.2.9]
* malE (J9880_10475): maltose/maltodextrin ABC transporter substrate-binding protein MalE [K10108]
* malF (J9880_10470): maltose ABC transporter permease MalF [K10109]
* malG (J9880_10465): maltose ABC transporter permease MalG [K10110]
* ugpC (J9880_06560): sn-glycerol-3-phosphate ABC transporter ATP-binding protein UgpC [K10111; EC 7.5.2.-]
* malK (J9880_10480): maltose/maltodextrin ABC transporter ATP-binding protein MalK [K10111; EC 7.5.2.-]
* ugpC (J9880_15670): sn-glycerol-3-phosphate ABC transporter ATP-binding protein UgpC [K10111; EC 7.5.2.-]
* ugpC (J9880_18200): sn-glycerol-3-phosphate ABC transporter ATP-binding protein UgpC [K10112; EC 7.5.2.-]
* J9880_15675: extracellular solute-binding protein [K15770]
* J9880_15680: sugar ABC transporter permease [K15771]
* J9880_15685: sugar ABC transporter permease [K15772]
* mlaC (J9880_05315): phospholipid-binding protein MlaC [K07323]
* mlaD (J9880_05320): outer membrane lipid asymmetry maintenance protein MlaD [K02067]
* mlaE (J9880_05325): lipid asymmetry maintenance ABC transporter permease subunit MlaE [K02066]
* mlaB (J9880_05310): lipid asymmetry maintenance protein MlaB [K07122]
* mlaF (J9880_05330): phospholipid ABC transporter ATP-binding protein MlaF [K02065]
* rbsB (J9880_07570): ribose ABC transporter substrate-binding protein RbsB [K10439]
* rbsC (J9880_07575): ribose ABC transporter permease [K10440]
* rbsA (J9880_07580): ribose ABC transporter ATP-binding protein RbsA [K10441; EC 7.5.2.7]
* rbsD (J9880_07585): D-ribose pyranase [K06726; EC 5.4.99.62]
* J9880_18020: arabinose ABC transporter substrate-binding protein [K10537]
* araH (J9880_18030): L-arabinose ABC transporter permease AraH [K10538]
* araG (J9880_18025): L-arabinose ABC transporter ATP-binding protein AraG [K10539; EC 7.5.2.12]
* J9880_06940: ABC transporter substrate-binding protein [K23508]
* yjfF (J9880_06925): sugar ABC transporter permease YjfF [K23509]
* J9880_06930: ABC transporter permease [K23509]
* J9880_06935: sugar ABC transporter ATP-binding protein [K10820; EC 7.5.2.9]
* mglB (J9880_15015): galactose/glucose ABC transporter substrate-binding protein MglB [K10540]
* mglC (J9880_15025): galactose/methyl galactoside ABC transporter permease MglC [K10541]
* mglA (J9880_15020): galactose/methyl galactoside ABC transporter ATP-binding protein MglA [K10542; EC 7.5.2.11]
* xylF (J9880_17095): D-xylose ABC transporter substrate-binding protein [K10543]
* J9880_17105: sugar ABC transporter permease [K10544]
* J9880_17100: xylose ABC transporter ATP-binding protein [K10545; EC 7.5.2.10]
* rhaS (J9880_23500): rhamnose ABC transporter substrate-binding protein [K10559]
* J9880_23490: ABC transporter permease [K10560]
* J9880_23485: ABC transporter permease [K10561]
* J9880_23495: sugar ABC transporter ATP-binding protein [K10562; EC 7.5.2.-]
* ugpB (J9880_06450): sn-glycerol-3-phosphate ABC transporter substrate-binding protein UgpB [K05813]
* J9880_19050: ABC transporter substrate-binding protein [K05813]
* ugpA (J9880_06445): sn-glycerol-3-phosphate ABC transporter permease UgpA [K05814]
* J9880_19045: sugar ABC transporter permease [K05814]
* ugpE (J9880_06440): sn-glycerol-3-phosphate ABC transporter permease UgpE [K05815]
* J9880_19040: carbohydrate ABC transporter permease [K05815]
* J9880_06435: sn-glycerol-3-phosphate import ATP-binding protein UgpC [K05816; EC 7.6.2.10]
* J9880_19055: ABC transporter ATP-binding protein [K05816; EC 7.6.2.10]
* pstS (J9880_07685): phosphate ABC transporter substrate-binding protein PstS [K02040]
* pstS (J9880_24190): phosphate ABC transporter substrate-binding protein PstS [K02040]
* pstC (J9880_07690): phosphate ABC transporter permease PstC [K02037]
* pstA (J9880_07695): phosphate ABC transporter permease PstA [K02038]
* pstB (J9880_07700): phosphate ABC transporter ATP-binding protein PstB [K02036; EC 7.3.2.1]
* phnD (J9880_01010): phosphonate ABC transporter substrate-binding protein [K02044]
* phnE (J9880_01000): phosphonate ABC transporter, permease protein PhnE [K02042]
* phnE (J9880_01005): phosphonate ABC transporter, permease protein PhnE [K02042]
* phnC (J9880_01015): phosphonate ABC transporter ATP-binding protein [K02041; EC 7.3.2.2]
* J9880_01175: ABC transporter substrate-binding protein [K10013]
* J9880_03010: ABC transporter substrate-binding protein [K10013]
* J9880_14015: ABC transporter permease [K10015]
* J9880_14010: histidine ABC transporter permease HisQ [K10016]
* hisP (J9880_14020): histidine ABC transporter ATP-binding protein HisP [K10017; EC 7.4.2.1]
* argT (J9880_14005): lysine/arginine/ornithine ABC transporter substrate-binding protein ArgT [K10014]
* glnH (J9880_14600): glutamine ABC transporter substrate-binding protein GlnH [K10036]
* glnP (J9880_14595): glutamine ABC transporter permease GlnP [K10037]
* glnQ (J9880_14590): glutamine ABC transporter ATP-binding protein GlnQ [K10038; EC 7.4.2.1]
* J9880_15045: arginine ABC transporter substrate-binding protein [K09996]
* artJ (J9880_15060): arginine ABC transporter substrate-binding protein [K09997]
* artM (J9880_15050): arginine ABC transporter permease ArtM [K09998]
* artQ (J9880_15055): arginine ABC transporter permease ArtQ [K09999]
* artP (J9880_15065): arginine ABC transporter ATP-binding protein ArtP [K10000; EC 7.4.2.1]
* J9880_01695: amino acid ABC transporter substrate-binding protein [K10001]
* gltK (J9880_01705): glutamate/aspartate ABC transporter permease GltK [K10002]
* J9880_01700: amino acid ABC transporter permease [K10003]
* J9880_01710: amino acid ABC transporter ATP-binding protein [K10004; EC 7.4.2.1]
* J9880_05615: amino acid ABC transporter substrate-binding protein [K09969]
* J9880_05620: amino acid ABC transporter permease [K09970]
* J9880_05625: amino acid ABC transporter permease [K09971]
* J9880_05630: amino acid ABC transporter ATP-binding protein [K09972; EC 7.4.2.1]
* tcyJ (J9880_17460): cystine ABC transporter substrate-binding protein [K02424]
* tcyL (J9880_17465): cystine ABC transporter permease [K10009]
* yecC (J9880_17470): L-cystine ABC transporter ATP-binding protein YecC [K10010; EC 7.4.2.1]
* J9880_17840: amino acid ABC transporter substrate-binding protein [K16961]
* J9880_17845: amino acid ABC transporter permease [K16962]
* J9880_17850: amino acid ABC transporter ATP-binding protein [K16963]
* J9880_06480: branched-chain amino acid ABC transporter substrate-binding protein [K01999]
* J9880_20570: branched-chain amino acid ABC transporter substrate-binding protein [K01999]
* livH (J9880_06475): high-affinity branched-chain amino acid ABC transporter permease LivH [K01997]
* J9880_20565: branched-chain amino acid ABC transporter permease LivH [K01997]
* J9880_06470: high-affinity branched-chain amino acid ABC transporter permease LivM [K01998]
* livM (J9880_20560): high-affinity branched-chain amino acid ABC transporter permease LivM [K01998]
* livG (J9880_06465): high-affinity branched-chain amino acid ABC transporter ATP-binding protein LivG [K01995]
* J9880_20555: ATP-binding cassette domain-containing protein [K01995]
* livF (J9880_06460): high-affinity branched-chain amino acid ABC transporter ATP-binding protein LivF [K01996]
* J9880_20550: ABC transporter ATP-binding protein [K01996]
* J9880_12090: MetQ/NlpA family lipoprotein [K02073]
* nlpA (J9880_13755): lipoprotein NlpA [K02073]
* J9880_20530: MetQ/NlpA family lipoprotein [K02073]
* metQ (J9880_22985): methionine ABC transporter substrate-binding lipoprotein MetQ [K02073]
* J9880_12095: methionine ABC transporter permease MetI [K02072]
* J9880_20520: ABC transporter permease [K02072]
* metN (J9880_12100): methionine ABC transporter ATP-binding protein MetN [K02071]
* J9880_20525: methionine ABC transporter ATP-binding protein [K02071]
* urtA (J9880_08150): urea ABC transporter substrate-binding protein [K11959]
* urtB (J9880_08145): urea ABC transporter permease subunit UrtB [K11960]
* urtC (J9880_08140): urea ABC transporter permease subunit UrtC [K11961]
* urtD (J9880_08135): urea ABC transporter ATP-binding protein UrtD [K11962]
* J9880_01135: ATP-binding cassette domain-containing protein [K11963]
* urtE (J9880_08130): urea ABC transporter ATP-binding subunit UrtE [K11963]
* J9880_00385: ABC transporter substrate-binding protein [K15580]
* J9880_19165: ABC transporter substrate-binding protein [K15580]
* oppA (J9880_20170): oligopeptide ABC transporter substrate-binding protein OppA [K15580]
* oppB (J9880_20165): oligopeptide ABC transporter permease OppB [K15581]
* oppC (J9880_20160): oligopeptide ABC transporter permease OppC [K15582]
* J9880_20155: ABC transporter ATP-binding protein [K15583]
* oppF (J9880_20150): murein tripeptide/oligopeptide ABC transporter ATP binding protein OppF [K10823]
* J9880_08265: ABC transporter substrate-binding protein [K12368]
* J9880_14030: ABC transporter substrate-binding protein [K12368]
* dppB (J9880_08270): dipeptide ABC transporter permease DppB [K12369]
* dppC (J9880_08275): dipeptide ABC transporter permease DppC [K12370]
* dppD (J9880_08280): dipeptide ABC transporter ATP-binding protein [K12371]
* J9880_08285: ABC transporter ATP-binding protein [K12372]
* sapA (J9880_20635): peptide ABC transporter substrate-binding protein SapA [K19226]
* sapB (J9880_20640): putrescine ABC transporter permease SapB [K19227]
* sapC (J9880_20645): peptide ABC transporter permease SapC [K19228]
* sapD (J9880_20650): peptide ABC transporter ATP-binding protein SapD [K19229]
* sapF (J9880_20655): peptide ABC transporter ATP-binding protein SapF [K19230]
* gsiB (J9880_14965): glutathione ABC transporter substrate-binding protein GsiB [K13889]
* J9880_17640: glutathione ABC transporter substrate-binding protein [K13889]
* J9880_20250: ABC transporter substrate-binding protein [K13889]
* gsiC (J9880_14970): glutathione ABC transporter permease GsiC [K13890]
* J9880_17645: ABC transporter permease subunit [K13890]
* J9880_18780: ABC transporter permease [K13890]
* J9880_20255: ABC transporter permease [K13890]
* gsiD (J9880_14975): glutathione ABC transporter permease GsiD [K13891]
* J9880_17650: ABC transporter permease subunit [K13891]
* J9880_20260: ABC transporter permease [K13891]
* gsiA (J9880_14960): glutathione ABC transporter ATP-binding protein GsiA [K13892]
* J9880_17635: ABC transporter ATP-binding protein [K13892]
* J9880_14435: extracellular solute-binding protein [K13893]
* yejB (J9880_14430): microcin C ABC transporter permease YejB [K13894]
* J9880_14425: microcin C ABC transporter permease [K13895]
* yejF (J9880_14420): microcin C ABC transporter ATP-binding protein YejF [K13896]
* fepB (J9880_10550): Fe2+-enterobactin ABC transporter substrate-binding protein [K23185]
* fepD (J9880_10545): Fe(3+)-siderophore ABC transporter permease [K23186]
* fepG (J9880_10540): iron-enterobactin ABC transporter permease [K23187]
* J9880_10535: ATP-binding cassette domain-containing protein [K23188; EC 7.2.2.17, 7.2.2.-]
* fhuD (J9880_03800): Fe(3+)-hydroxamate ABC transporter substrate-binding protein FhuD [K23227]
* fhuB (J9880_03795): Fe(3+)-hydroxamate ABC transporter permease FhuB [K23228]
* fhuC (J9880_03805): Fe3+-hydroxamate ABC transporter ATP-binding protein FhuC [K10829; EC 7.2.2.16]
* btuF (J9880_03765): vitamin B12 ABC transporter substrate-binding protein BtuF [K06858]
* btuC (J9880_21000): vitamin B12 ABC transporter permease BtuC [K06073]
* btuD (J9880_20990): vitamin B12 ABC transporter ATP-binding protein BtuD [K06074; EC 7.6.2.8]
* znuA (J9880_19455): zinc ABC transporter substrate-binding protein ZnuA [K09815]
* znuB (J9880_19465): zinc ABC transporter permease subunit ZnuB [K09816]
* znuC (J9880_19460): zinc ABC transporter ATP-binding protein ZnuC [K09817; EC 7.2.2.20]
* J9880_21740: metal ABC transporter substrate-binding protein [K11604]
* J9880_21750: metal ABC transporter permease [K11605]
* J9880_21755: metal ABC transporter permease [K11606]
* J9880_21745: ATP-binding cassette domain-containing protein [K11607]
* lsrB (J9880_17070): autoinducer 2 ABC transporter substrate-binding protein LsrB [K10555]
* lsrC (J9880_17060): autoinducer 2 ABC transporter permease LsrC [K10556]
* lsrD (J9880_17065): autoinducer 2 ABC transporter permease LsrD [K10557]
* lsrA (J9880_17055): autoinducer 2 ABC transporter ATP-binding protein LsrA [K10558]
* lolE (J9880_00480): lipoprotein-releasing ABC transporter permease subunit LolE [K09808]
* lolC (J9880_00490): lipoprotein-releasing ABC transporter permease subunit LolC [K09808]
* lolD (J9880_00485): lipoprotein-releasing ABC transporter ATP-binding protein LolD [K09810; EC 7.6.2.-]
* ccmD (J9880_13810): heme exporter protein CcmD [K02196]
* ccmB (J9880_13795): heme exporter protein CcmB [K02194]
* ccmA (J9880_13790): cytochrome c biogenesis heme-transporting ATPase CcmA [K02193; EC 7.6.2.5]
* lptF (J9880_04915): LPS export ABC transporter permease LptF [K07091]
* lptG (J9880_04910): LPS export ABC transporter permease LptG [K11720]
* lptB (J9880_05360): LPS export ABC transporter ATP-binding protein [K06861; EC 7.5.2.5]
* ftsX (J9880_06495): permease-like cell division protein FtsX [K09811]
* ftsE (J9880_06500): cell division ATP-binding protein FtsE [K09812]
* msbA (J9880_15285): lipid A ABC transporter ATP-binding protein/permease MsbA [K11085; EC 7.5.2.6]
* J9880_02450: SmdA family multidrug ABC transporter permease/ATP-binding protein [K18889]
* J9880_02445: SmdB family multidrug efflux ABC transporter permease/ATP-binding protein [K18890]
* J9880_12645: peptidase domain-containing ABC transporter [K13409]
* J9880_20585: peptidase domain-containing ABC transporter [K13409]
* J9880_08505: ABC transporter ATP-binding protein/permease [K18893]
* J9880_14305: type I secretion system permease/ATPase [K12541]
* J9880_21830: type I secretion system permease/ATPase [K12541]
* cydC (J9880_15155): cysteine/glutathione ABC transporter ATP-binding protein/permease CydC [K16012]
* cydD (J9880_15160): cysteine/glutathione ABC transporter permease/ATP-binding protein CydD [K16013]
* J9880_16865: ABC transporter permease [K05685; EC 7.6.2.-]
* J9880_19645: multidrug ABC transporter permease/ATP-binding protein [K06159]
* J9880_11605: ABC transporter ATP-binding protein/permease [K02471]
